Pathway: Phenylalanine metabolism - Streptomyces xanthii
KEGG pathway sxn00360
Organism: Streptomyces xanthii (Prokaryotes > Bacteria > Actinomycetota > Streptomyces)
Projected from a reference pathway through KEGG orthologs, so not all of it need apply to this organism.
Class: Metabolism > Amino acid metabolism

## Phenylacetate degradation, phenylaxetate => acetyl-CoA/succinyl-CoA (module M00878, partly present)
1. Phenylacetic acid => Phenylacetyl-CoA. ATP + Phenylacetic acid + CoA <=> AMP + Diphosphate + Phenylacetyl-CoA (R02539, EC 6.2.1.30). Catalysed by phenylacetate-CoA ligase: paaF (IAG42_32520).
2. Phenylacetyl-CoA => 2-(1,2-Epoxy-1,2-dihydrophenyl)acetyl-CoA. Phenylacetyl-CoA + Oxygen + NADPH + H+ <=> 2-(1,2-Epoxy-1,2-dihydrophenyl)acetyl-CoA + H2O + NADP+ (R09838, EC 1.14.13.149). Catalysed by ring-1,2-phenylacetyl-CoA epoxidase subunit PaaA: paaA (IAG42_18040); ring-1,2-phenylacetyl-CoA epoxidase subunit PaaB: paaB (IAG42_18035); ring-1,2-phenylacetyl-CoA epoxidase subunit PaaC: paaC (IAG42_18030); ring-1,2-phenylacetyl-CoA epoxidase subunit PaaD: paaJ (IAG42_18025); ring-1,2-phenylacetyl-CoA epoxidase subunit PaaE: paaK (IAG42_18020).
3. 2-(1,2-Epoxy-1,2-dihydrophenyl)acetyl-CoA <=> 2-Oxepin-2(3H)-ylideneacetyl-CoA (R09837, EC 5.3.3.18). Catalysed by 2-(1,2-epoxy-1,2-dihydrophenyl)acetyl-CoA isomerase: IAG42_15240, IAG42_12060.
4. 2-Oxepin-2(3H)-ylideneacetyl-CoA => 3-Oxo-5,6-dehydrosuberyl-CoA semialdehyde. Reaction R09836. No gene is listed for this step.
5. 3-Oxo-5,6-dehydrosuberyl-CoA semialdehyde => 3-Oxo-5,6-dehydrosuberyl-CoA. Reaction R09820. No gene is listed for this step.
6. 3-Oxo-5,6-dehydrosuberyl-CoA => 5-Carboxy-2-pentenoyl-CoA. 3-Oxo-5,6-dehydrosuberyl-CoA + CoA <=> 5-Carboxy-2-pentenoyl-CoA + Acetyl-CoA (R09839, EC 2.3.1.223). Catalysed by 2-(1,2-epoxy-1,2-dihydrophenyl)acetyl-CoA isomerase: IAG42_15240, IAG42_12060.
7. 5-Carboxy-2-pentenoyl-CoA => (3S)-3-Hydroxyadipyl-CoA. 5-Carboxy-2-pentenoyl-CoA + H2O <=> (3S)-3-Hydroxyadipyl-CoA (R06942, EC 4.2.1.17). Catalysed by enoyl-CoA hydratase: IAG42_10565.
8. (3S)-3-Hydroxyadipyl-CoA => 3-Oxoadipyl-CoA. (3S)-3-Hydroxyadipyl-CoA + NAD+ <=> 3-Oxoadipyl-CoA + NADH + H+ (R06941, EC 1.1.1.157). Catalysed by 3-hydroxybutyryl-CoA dehydrogenase: IAG42_18065, IAG42_29150, IAG42_10985, IAG42_06385.
9. 3-Oxoadipyl-CoA => Succinyl-CoA. Reaction R00829. No gene is listed for this step.

## Trans-cinnamate degradation, trans-cinnamate => acetyl-CoA (module M00545, partly present)
1. trans-Cinnamate => cis-3-(3-Carboxyethenyl)-3,5-cyclohexadiene-1,2-diol. trans-Cinnamate + Oxygen + NADH + H+ <=> cis-3-(3-Carboxyethenyl)-3,5-cyclohexadiene-1,2-diol + NAD+ (R06783, EC 1.14.12.19). Catalysed by 3-phenylpropionate/trans-cinnamate dioxygenase ferredoxin reductase component: IAG42_24280, IAG42_26090; 3-phenylpropionate/trans-cinnamate dioxygenase ferredoxin component: IAG42_27325, IAG42_07480.
2. cis-3-(3-Carboxyethenyl)-3,5-cyclohexadiene-1,2-diol => trans-2,3-Dihydroxycinnamate. Reaction R06785. No gene is listed for this step.
3. From the substrate of step 1: trans-Cinnamate => trans-3-Hydroxycinnamate. Reaction R06781. No gene is listed for this step.
4. trans-3-Hydroxycinnamate => trans-2,3-Dihydroxycinnamate. trans-3-Hydroxycinnamate + Oxygen + NADH + H+ <=> trans-2,3-Dihydroxycinnamate + H2O + NAD+ (R06787, EC 1.14.13.127). Catalysed by 3-(3-hydroxy-phenyl)propionate hydroxylase: IAG42_08825.
5. trans-2,3-Dihydroxycinnamate => 2-Hydroxy-6-ketononatrienedioate. Reaction R06788. No gene is listed for this step.
6. 2-Hydroxy-6-ketononatrienedioate => 2-Hydroxy-2,4-pentadienoate. Reaction R06789. No gene is listed for this step.
7. 2-Hydroxy-2,4-pentadienoate => 4-Hydroxy-2-oxopentanoate. 2-Hydroxy-2,4-pentadienoate + H2O <=> 4-Hydroxy-2-oxopentanoate (R02601, EC 4.2.1.80). Catalysed by 2-keto-4-pentenoate hydratase: IAG42_26610.
8. 4-Hydroxy-2-oxopentanoate => Acetaldehyde. Acetaldehyde + Pyruvate <=> 4-Hydroxy-2-oxopentanoate (R00750, EC 4.1.3.39). Catalysed by 4-hydroxy 2-oxovalerate aldolase: dmpG (IAG42_26620).
9. Acetaldehyde <=> Acetyl-CoA. Acetaldehyde + CoA + NAD+ <=> Acetyl-CoA + NADH + H+ (R00228, EC 1.2.1.10). Catalysed by acetaldehyde dehydrogenase: IAG42_26615.

## Further reactions
  3-(3-Hydroxyphenyl)propanoic acid => 3-(2,3-Dihydroxyphenyl)propanoate. 3-(3-Hydroxyphenyl)propanoic acid + Oxygen + NADH + H+ <=> 3-(2,3-Dihydroxyphenyl)propanoate + H2O + NAD+ (R06786, EC 1.14.13.127). Catalysed by 3-(3-hydroxy-phenyl)propionate hydroxylase: IAG42_08825.
  Phenylpropanoate => cis-3-(Carboxy-ethyl)-3,5-cyclo-hexadiene-1,2-diol. Phenylpropanoate + Oxygen + NADH + H+ <=> cis-3-(Carboxy-ethyl)-3,5-cyclo-hexadiene-1,2-diol + NAD+ (R06782, EC 1.14.12.19). Catalysed by 3-phenylpropionate/trans-cinnamate dioxygenase ferredoxin reductase component: IAG42_24280, IAG42_26090; 3-phenylpropionate/trans-cinnamate dioxygenase ferredoxin component: IAG42_27325, IAG42_07480.
  Phenylpyruvate <=> L-Phenylalanine. L-Phenylalanine + 2-Oxoglutarate <=> Phenylpyruvate + L-Glutamate (R00694, EC 2.6.1.1, 2.6.1.9). Catalysed by aspartate aminotransferase: IAG42_14415; histidinol-phosphate aminotransferase: hisC (IAG42_17530), IAG42_26375, IAG42_27525.
  Phenylpyruvate => 2-Hydroxyphenylacetate. Phenylpyruvate + Oxygen <=> 2-Hydroxyphenylacetate + CO2 (R01372, EC 1.13.11.27). Catalysed by 4-hydroxyphenylpyruvate dioxygenase: hppD (IAG42_21750).
  2-Phenylacetamide => Phenylacetic acid. 2-Phenylacetamide + H2O <=> Phenylacetic acid + Ammonia (R02540, EC 3.5.1.4). Catalysed by amidase: IAG42_34280, IAG42_35755, IAG42_02960, IAG42_04075, IAG42_05750.
  L-Phenylalanine => 2-Phenylacetamide. L-Phenylalanine + Oxygen <=> 2-Phenylacetamide + CO2 (R00698, EC 1.11.1.21). Catalysed by catalase-peroxidase: katG (IAG42_11720).
  Phenethylamine <=> Phenylacetaldehyde. Phenethylamine + Oxygen + H2O <=> Phenylacetaldehyde + Ammonia + Hydrogen peroxide (R02613, EC 1.4.3.21, 1.4.3.4). Catalysed by monoamine oxidase: IAG42_33165, IAG42_02985; primary-amine oxidase: IAG42_07825.

## Compounds on the reference map, across all species
Pyruvate; Acetyl-CoA; Succinate; L-Phenylalanine; L-Tyrosine; Acetaldehyde; Succinyl-CoA; Fumarate; Phenylpyruvate; trans-Cinnamate; Benzoyl-CoA; Phenylacetyl-CoA; 2-Hydroxy-2,4-pentadienoate; Phenylacetaldehyde; 4-Hydroxyphenylacetate; 3-(2-Hydroxyphenyl)propanoate; trans-2-Hydroxycinnamate; alpha-Oxo-benzeneacetic acid; 3-Oxoadipyl-CoA; D-Phenylalanine; 2-Phenylacetamide; 2-Hydroxy-3-phenylpropenoate; N-Acetyl-L-phenylalanine; 4-Hydroxy-2-oxopentanoate; 3-(2,3-Dihydroxyphenyl)propanoate; Phenylacetylglutamine; 2-Hydroxy-6-oxonona-2,4-diene-1,9-dioate; Phenethylamine; 3-Hydroxyphenylacetate; Phenylacetylglycine; Phenyllactate; Phenylpropanoate; 2-Hydroxyphenylacetate; Phenylethyl alcohol; 2,6-Dihydroxyphenylacetate; Phenylacetic acid; 3-(3-Hydroxyphenyl)propanoic acid; cis-3-(Carboxy-ethyl)-3,5-cyclo-hexadiene-1,2-diol; trans-3-Hydroxycinnamate; cis-3-(3-Carboxyethenyl)-3,5-cyclohexadiene-1,2-diol; trans-2,3-Dihydroxycinnamate; 2-Hydroxy-6-ketononatrienedioate; 5-Carboxy-2-pentenoyl-CoA; (3S)-3-Hydroxyadipyl-CoA; Phenylglyoxylyl-CoA; 3-Oxo-5,6-dehydrosuberyl-CoA; 3-Oxo-5,6-dehydrosuberyl-CoA semialdehyde; 2-Oxepin-2(3H)-ylideneacetyl-CoA; 2-(1,2-Epoxy-1,2-dihydrophenyl)acetyl-CoA

## Related pathways
  Glycolysis / Gluconeogenesis; Citrate cycle (TCA cycle); Tyrosine metabolism; Benzoate degradation; Phenylalanine, tyrosine and tryptophan biosynthesis; Styrene degradation
